Mismatch repair - Methanopyrus kandleri
KEGG pathway mka03430
Organism: Methanopyrus kandleri (Prokaryotes > Archaea > Methanobacteriota > Methanopyrus)
Genes are placed on KEGG's reference pathway by orthology. The organism may not use every step.
Class: Genetic Information Processing > Replication and repair

DNA mismatch repair (MMR) is a highly conserved biological pathway that plays a key role in maintaining genomic stability. MMR corrects DNA mismatches generated during DNA replication, thereby preventing mutations from becoming permanent in dividing cells. MMR also suppresses homologous recombination and was recently shown to play a role in DNA damage signaling. Defects in MMR are associated with genome-wide instability, predisposition to certain types of cancer including HNPCC, resistance to certain chemotherapeutic agents, and abnormalities in meiosis and sterility in mammalian systems. The Escherichia coli MMR pathway has been extensively studied and is well characterized. In E. coli, the mismatch-activated MutS-MutL-ATP complex licenses MutH to incise the nearest unmethylated GATC sequence. UvrD and an exonuclease generate a gap. This gap is filled by pol III and DNA ligase. The GATC sites are then methylated by Dam. Several human MMR proteins have been identified based on their homology to E. coli MMR proteins. These include human homologs of MutS and MutL. Although E. coli MutS and MutL proteins are homodimers, human MutS and MutL homologs are heterodimers. The role of hemimethylated dGATC sites as a signal for strand discrimination is not conserved from E. coli to human. Human MMR is presumed to be nick-directed in vivo, and is thought to discriminate daughter and template strands using a strand-specific nick.

Genes:
- recJ (MK0061): Single-stranded DNA-specific exonuclease [K07462; EC 3.1.-.-]
- recJ_1 (MK0204): Single-stranded DNA-specific exonuclease [K07462; EC 3.1.-.-]
- recJ_1 (MK1592): Single-stranded-DNA-specific exonuclease [K07462; EC 3.1.-.-]
- dnaN (MK1030): DNA polymerase sliding clamp (PCNA) [K04802]
- cdc9 (MK0999): ATP-dependent DNA ligase [K10747; EC 6.5.1.1, 6.5.1.6, 6.5.1.7]
